Coenzyme metabolism > chlorophyll metabolism > chlorophyll catabolism > chlorophyll b reductase complex
Saccharum spontaneum, MapMan bin assignment (PLAZA 5.0)

Identifier: 7.13.2.4
Parent bin: Coenzyme metabolism > chlorophyll metabolism > chlorophyll catabolism
Child terms with annotated genes: Coenzyme metabolism > chlorophyll metabolism > chlorophyll catabolism > chlorophyll b reductase complex > component NYC1 (2); Coenzyme metabolism > chlorophyll metabolism > chlorophyll catabolism > chlorophyll b reductase complex > component NOL (4)

Coenzyme metabolism > chlorophyll metabolism > chlorophyll catabolism > chlorophyll b reductase complex > component NYC1 (2):
- Sspon.03G0037420-1B
- Sspon.03G0037420-2C

Coenzyme metabolism > chlorophyll metabolism > chlorophyll catabolism > chlorophyll b reductase complex > component NOL (4):
Sspon.01G0024450-1A, Sspon.01G0024450-3D, Sspon.01G0024450-2B, Sspon.01G0024450-1T
